Organism: Cebus imitator. Proteins placed by automatic annotation (unreviewed entries).

Member: deoxyhypusine monooxygenase (EC 1.14.99.29). Genes: DOHH (A0A2K5PIU2)
  [eIF5A protein]-deoxyhypusine + AH2 + O2 = [eIF5A protein]-hypusine + A + H2O [RHEA:14101]

Pathway: eIF5A hypusination (protein modification) in Cebus imitator.
